Organism: Oleiphilus messinensis ME102, genome GCF_002162375.1 (Gammaproteobacteria); 10 of 18 orthologous groups of one pathway present.

- Pgi, Glucose-6-phosphate isomerase (COG0166; EC 5.3.1.9): OLMES_RS22740 (WP_269767729.1, 563 aa)
  alpha-D-glucose 6-phosphate = beta-D-fructose 6-phosphate
- PfkA, 6-phosphofructokinase, ATP- or PPi-dependent (COG0205; EC 2.7.1.11;EC 2.7.1.90): OLMES_RS20205 (WP_087462926.1, 420 aa)
  beta-D-fructose 6-phosphate + ATP = beta-D-fructose 1,6-bisphosphate + ADP + H(+); beta-D-fructose 6-phosphate + diphosphate = beta-D-fructose 1,6-bisphosphate + phosphate + H(+)
- RbsK, 6-phosphofructokinase, ribokinase family (COG0524; EC 2.7.1.11): OLMES_RS27100 (WP_087464134.1, 346 aa)
  beta-D-fructose 6-phosphate + ATP = beta-D-fructose 1,6-bisphosphate + ADP + H(+)
- Fba, Fructose bisphosphate aldolase, class II (COG0191; EC 4.1.2.13): OLMES_RS08455 (WP_087460859.1, 354 aa)
  beta-D-fructose 1,6-bisphosphate = D-glyceraldehyde 3-phosphate + dihydroxyacetone phosphate
- TpiA, Triosephosphate isomerase (COG0149; EC 5.3.1.1): OLMES_RS07350 (WP_087460659.1, 247 aa)
  D-glyceraldehyde 3-phosphate = dihydroxyacetone phosphate
- GapA, Glyceraldehyde-3-phosphate dehydrogenase (COG0057; EC 1.2.1.12): OLMES_RS02675 (WP_087459831.1, 351 aa), OLMES_RS08445 (WP_087460857.1, 349 aa), OLMES_RS12835 (WP_087461620.1, 490 aa), OLMES_RS22875 (WP_087463385.1, 339 aa)
  D-glyceraldehyde 3-phosphate + phosphate + NAD(+) = (2R)-3-phospho-glyceroyl phosphate + NADH + H(+)
- Pgk, 3-phosphoglycerate kinase (COG0126; EC 2.7.2.3): OLMES_RS08450 (WP_087460858.1, 386 aa)
  (2R)-3-phosphoglycerate + ATP = (2R)-3-phospho-glyceroyl phosphate + ADP
- GpmI, Phosphoglycerate mutase, BPG-independent (COG0696; EC 5.4.2.12): OLMES_RS07955 (WP_087460767.1, 517 aa)
  (2R)-2-phosphoglycerate = (2R)-3-phosphoglycerate
- Eno, Enolase (COG0148; EC 4.2.1.11): OLMES_RS18010 (WP_087462536.1, 430 aa)
  (2R)-2-phosphoglycerate = phosphoenolpyruvate + H2O
- PykF, Pyruvate kinase (COG0469; EC 2.7.1.40): OLMES_RS02670 (WP_232465251.1, 484 aa)
  pyruvate + ATP = phosphoenolpyruvate + ADP + H(+)
Not found in this genome: Glk (COG0837), Hxk (COG5026), OxdD (COG2140), Pfk2 (COG4809), Fba1 (COG3588), FbaB (COG1830), GpmA (COG0588), ApgM (COG3635)

Pathway or system: Glycolysis.
